A KEGG organism pathway
Organism: Cycloclasticus sp. P1 (Prokaryotes > Bacteria > other Gammaproteobacteria > Cycloclasticus)
The steps and any description are KEGG's general ones. This genome's genes are matched to them by orthology.

[Reactions]
  2-Amino-3-carboxymuconate semialdehyde => 2-Aminomuconate semialdehyde. 2-Amino-3-carboxymuconate semialdehyde <=> 2-Aminomuconate semialdehyde + CO2 (R04323, EC 4.1.1.45). Catalysed by aminocarboxymuconate-semialdehyde decarboxylase: Q91_1898.
  2-Aminomuconate semialdehyde => 2-Aminomuconate. 2-Aminomuconate semialdehyde + NAD+ + H2O <=> 2-Aminomuconate + H+ + NADH (R03889, EC 1.2.1.32). Catalysed by aminomuconate-semialdehyde/2-hydroxymuconate-6-semialdehyde dehydrogenase: xylG (Q91_0507), lapC (Q91_1784).
  5-Hydroxy-L-tryptophan => Serotonin. 5-Hydroxy-L-tryptophan <=> Serotonin + CO2 (R02701, EC 4.1.1.28). Catalysed by aromatic-L-amino-acid/L-tryptophan decarboxylase: Q91_1616.
  L-Tryptophan => Tryptamine. L-Tryptophan <=> Tryptamine + CO2 (R00685, EC 4.1.1.105, 4.1.1.28). Catalysed by aromatic-L-amino-acid/L-tryptophan decarboxylase: Q91_1616.
  3-Hydroxyanthranilate => Cinnavalininate. 2 3-Hydroxyanthranilate + 4 Oxygen <=> Cinnavalininate + 2 Superoxide + 2 Hydrogen peroxide + 2 H+ (R02670, EC 1.11.1.21). Catalysed by catalase-peroxidase: Q91_0126.
  2-Oxoadipate => Glutaryl-CoA. 2-Oxoadipate + CoA + NAD+ <=> Glutaryl-CoA + CO2 + NADH + H+ (R01933, EC 1.2.1.-). Catalysed by dihydrolipoyl dehydrogenase: lpdA2 (Q91_1421), Q91_1906; 2-oxoglutarate dehydrogenase E2 component (dihydrolipoamide succinyltransferase): Q91_1420.
  Acetoacetyl-CoA => Acetyl-CoA. 2 Acetyl-CoA <=> CoA + Acetoacetyl-CoA (R00238, EC 2.3.1.9). Catalysed by acetyl-CoA C-acetyltransferase: Q91_1233, Q91_0417.
  5-Hydroxykynurenine => 5-Hydroxykynurenamine. 5-Hydroxykynurenamine + CO2 <=> 5-Hydroxykynurenine (R04909, EC 4.1.1.28). Catalysed by aromatic-L-amino-acid/L-tryptophan decarboxylase: Q91_1616.

Name of this pathway: Tryptophan metabolism - Cycloclasticus sp. P1
KEGG pathway cyq00380
Class: Metabolism > Amino acid metabolism
